# GUCY2F
Organism: Homo sapiens
Evidence: text mining, prediction, high-throughput screens or automatic expansion of pathway diagrams; not curated as such by hand
Identifier: P51841
Protein name: Retinal guanylyl cyclase 2

Text-mined or predicted regulation:
Transcription factors without a cited paper, each regulates transcription of GUCY2F: CTCF, EGR1, FOS, RUNX1, STAT1, TP53 [PAZAR, DoRothEA confidence D]